Tetrahydrofolate biosynthesis in Saccharomyces kudriavzevii IFO 1802

Class: Cofactor biosynthesis. Proteins placed by automatic annotation (unreviewed entries).

Other members. Genes: YOR236W (SKUD_180504, J4TW37)
